Organism: Daucus carota
Source: MapMan bin assignment (PLAZA 5.0)

Hibernation-promoting factor (1):
DCAR_020372

Biogenesis factor (1):
DCAR_002754

Biogenesis factor (1):
DCAR_011198

Biogenesis factor (1):
DCAR_031194

Biogenesis factor (1):
DCAR_028712

Biogenesis factor (1):
DCAR_022927

MapMan bin: Protein biosynthesis > organelle machinery > plastidial ribosome > plastidial ribosome-associated proteins
Identifier: 17.7.2.3
Parent bin: Protein biosynthesis > organelle machinery > plastidial ribosome
Child terms with annotated genes: Protein biosynthesis > organelle machinery > plastidial ribosome > plastidial ribosome-associated proteins > hibernation-promoting factor (PSRP1) (1); Protein biosynthesis > organelle machinery > plastidial ribosome > plastidial ribosome-associated proteins > ribosome biogenesis factor (PAC) (1); Protein biosynthesis > organelle machinery > plastidial ribosome > plastidial ribosome-associated proteins > ribosome biogenesis factor (CRASS) (1); Protein biosynthesis > organelle machinery > plastidial ribosome > plastidial ribosome-associated proteins > ribosome biogenesis factor (RsgA) (1); Protein biosynthesis > organelle machinery > plastidial ribosome > plastidial ribosome-associated proteins > ribosome biogenesis factor (CGL20) (1); Protein biosynthesis > organelle machinery > plastidial ribosome > plastidial ribosome-associated proteins > ribosome biogenesis factor (RBF1) (1)
